Lipoic acid metabolism - Microvirga sp. 17 mud 1-3
KEGG pathway miv00785
Organism: Microvirga sp. 17 mud 1-3 (Prokaryotes > Bacteria > Alphaproteobacteria > Microvirga)
Projected from a reference pathway through KEGG orthologs, so not all of it need apply to this organism.
Class: Metabolism > Metabolism of cofactors and vitamins

Pyruvate oxidation, pyruvate => acetyl-CoA (module M00307, complete in this genome)
(1) Pyruvate + Thiamin diphosphate => 2-(alpha-Hydroxyethyl)thiamine diphosphate. Pyruvate + Thiamin diphosphate <=> 2-(alpha-Hydroxyethyl)thiamine diphosphate + CO2 (R00014, EC 1.2.4.1). Catalysed by pyruvate dehydrogenase E1 component subunit alpha: pdhA (C4E04_09985); pyruvate dehydrogenase E1 component subunit beta: C4E04_09990; pyruvate dehydrogenase E1 component: C4E04_12010.
(2) 2-(alpha-Hydroxyethyl)thiamine diphosphate + Enzyme N6-(lipoyl)lysine <=> [Dihydrolipoyllysine-residue acetyltransferase] S-acetyldihydrolipoyllysine + Thiamin diphosphate (R03270, EC 1.2.4.1). Catalysed by pyruvate dehydrogenase E1 component subunit alpha: pdhA; pyruvate dehydrogenase E1 component subunit beta: C4E04_09990; pyruvate dehydrogenase E1 component: C4E04_12010.
(3) [Dihydrolipoyllysine-residue acetyltransferase] S-acetyldihydrolipoyllysine => Acetyl-CoA + Enzyme N6-(dihydrolipoyl)lysine. Acetyl-CoA + Enzyme N6-(dihydrolipoyl)lysine <=> CoA + [Dihydrolipoyllysine-residue acetyltransferase] S-acetyldihydrolipoyllysine (R02569, EC 2.3.1.12). Catalysed by pyruvate dehydrogenase E2 component (dihydrolipoyllysine-residue acetyltransferase): C4E04_06005, C4E04_10000.
Alternative to steps 1-3: Pyruvate => Acetyl-CoA. Pyruvate + CoA + NAD+ <=> Acetyl-CoA + CO2 + NADH + H+ (R00209, EC 1.2.1.104). Catalysed by pyruvate dehydrogenase E1 component subunit alpha: pdhA; pyruvate dehydrogenase E1 component subunit beta: C4E04_09990; pyruvate dehydrogenase E1 component: C4E04_12010; dihydrolipoyl dehydrogenase: C4E04_02115, lpdA (C4E04_10005), lpdA (C4E04_15780); pyruvate dehydrogenase E2 component (dihydrolipoyllysine-residue acetyltransferase): C4E04_06005, C4E04_10000.
(4) Enzyme N6-(dihydrolipoyl)lysine <=> Enzyme N6-(lipoyl)lysine. Enzyme N6-(dihydrolipoyl)lysine + NAD+ <=> Enzyme N6-(lipoyl)lysine + NADH + H+ (R07618, EC 1.8.1.4). Catalysed by dihydrolipoyl dehydrogenase: C4E04_02115, lpdA.

Lipoic acid biosynthesis, plants and bacteria, octanoyl-ACP => dihydrolipoyl-E2/H (module M00881, complete in this genome)
(1) Octanoyl-[acp] => [Lipoyl-carrier protein E2]-N6-octanoyl-L-lysine. Octanoyl-[acp] + Lipoyl-carrier protein E2 <=> [Lipoyl-carrier protein E2]-N6-octanoyl-L-lysine + Acyl-carrier protein (R12427, EC 2.3.1.181). Catalysed by lipoyl(octanoyl) transferase: C4E04_08295.
(2) [Lipoyl-carrier protein E2]-N6-octanoyl-L-lysine => Enzyme N6-(dihydrolipoyl)lysine. [Lipoyl-carrier protein E2]-N6-octanoyl-L-lysine + [Fe-S] cluster scaffold protein carrying a [4Fe-4S]2+ cluster + 2 S-Adenosyl-L-methionine + 2 Reduced [2Fe-2S] ferredoxin + 8 H+ <=> Enzyme N6-(dihydrolipoyl)lysine + [Fe-S] cluster scaffold protein + 2 Hydrogen sulfide + 4 Fe2+ + 2 L-Methionine + 2 5'-Deoxyadenosine + 2 Oxidized [2Fe-2S] ferredoxin (R12423, EC 2.8.1.8). Catalysed by lipoyl synthase: lipA (C4E04_10650).
(3) From the substrate of step 1: Octanoyl-[acp] => [Glycine cleavage system H]-N6-octanoyl-L-lysine. Octanoyl-[acp] + Glycine cleavage system H <=> [Glycine cleavage system H]-N6-octanoyl-L-lysine + Acyl-carrier protein (R12428, EC 2.3.1.181). Catalysed by lipoyl(octanoyl) transferase: C4E04_08295.
(4) [Glycine cleavage system H]-N6-octanoyl-L-lysine => Dihydrolipoylprotein. [Glycine cleavage system H]-N6-octanoyl-L-lysine + [Fe-S] cluster scaffold protein carrying a [4Fe-4S]2+ cluster + 2 S-Adenosyl-L-methionine + 2 Reduced [2Fe-2S] ferredoxin + 8 H+ <=> Dihydrolipoylprotein + [Fe-S] cluster scaffold protein + 2 Hydrogen sulfide + 4 Fe2+ + 2 L-Methionine + 2 5'-Deoxyadenosine + 2 Oxidized [2Fe-2S] ferredoxin (R12424, EC 2.8.1.8). Catalysed by lipoyl synthase: lipA.

Glycine cleavage system (module M00621, complete in this genome)
(1) Glycine + Lipoylprotein <=> [Protein]-S8-aminomethyldihydrolipoyllysine + CO2 (R03425, EC 1.4.4.2). Catalysed by glycine cleavage system P protein (glycine dehydrogenase) subunit 1: C4E04_14630; glycine cleavage system P protein (glycine dehydrogenase) subunit 2: C4E04_14625.
(2) [Protein]-S8-aminomethyldihydrolipoyllysine + Tetrahydrofolate <=> Dihydrolipoylprotein + 5,10-Methylenetetrahydrofolate + Ammonia (R04125, EC 2.1.2.10). Catalysed by glycine cleavage system T protein (aminomethyltransferase): C4E04_14645.
(3) Dihydrolipoylprotein <=> Lipoylprotein. Dihydrolipoylprotein + NAD+ <=> Lipoylprotein + NADH + H+ (R03815, EC 1.8.1.4). Catalysed by dihydrolipoyl dehydrogenase: C4E04_02115, lpdA.
(4) From the substrate of step 2: Glycine + Tetrahydrofolate => Ammonia + 5,10-Methylenetetrahydrofolate. Glycine + Tetrahydrofolate + NAD+ <=> 5,10-Methylenetetrahydrofolate + Ammonia + CO2 + NADH + H+ (R01221, EC 1.4.1.27). Catalysed by glycine cleavage system P protein (glycine dehydrogenase) subunit 1: C4E04_14630; glycine cleavage system P protein (glycine dehydrogenase) subunit 2: C4E04_14625; dihydrolipoyl dehydrogenase: C4E04_02115, lpdA; glycine cleavage system T protein (aminomethyltransferase): C4E04_14645; glycine cleavage system H protein: gcvH (C4E04_14640).

Further reactions
Links Enzyme N6-(dihydrolipoyl)lysine + 2-Methylpropanoyl-CoA and [Dihydrolipoyllysine-residue (2-methylpropanoyl)transferase] S-(2-methylpropanoyl)dihydrolipoyllysine. 2-Methylpropanoyl-CoA + Enzyme N6-(dihydrolipoyl)lysine <=> CoA + [Dihydrolipoyllysine-residue (2-methylpropanoyl)transferase] S-(2-methylpropanoyl)dihydrolipoyllysine (R02662, EC 2.3.1.168). Catalysed by 2-oxoisovalerate dehydrogenase E2 component (dihydrolipoyl transacylase): C4E04_15785.
Links Enzyme N6-(dihydrolipoyl)lysine + (S)-2-Methylbutanoyl-CoA and [Dihydrolipoyllysine-residue (2-methylpropanoyl)transferase] S-(2-methylbutanoyl)dihydrolipoyllysine. (S)-2-Methylbutanoyl-CoA + Enzyme N6-(dihydrolipoyl)lysine <=> CoA + [Dihydrolipoyllysine-residue (2-methylpropanoyl)transferase] S-(2-methylbutanoyl)dihydrolipoyllysine (R03174, EC 2.3.1.168). Catalysed by 2-oxoisovalerate dehydrogenase E2 component (dihydrolipoyl transacylase): C4E04_15785.
Links Enzyme N6-(dihydrolipoyl)lysine + 3-Methylbutanoyl-CoA and [Dihydrolipoyllysine-residue (2-methylpropanoyl)transferase] S-(3-methylbutanoyl)dihydrolipoyllysine. 3-Methylbutanoyl-CoA + Enzyme N6-(dihydrolipoyl)lysine <=> CoA + [Dihydrolipoyllysine-residue (2-methylpropanoyl)transferase] S-(3-methylbutanoyl)dihydrolipoyllysine (R04097, EC 2.3.1.168). Catalysed by 2-oxoisovalerate dehydrogenase E2 component (dihydrolipoyl transacylase): C4E04_15785.
2-Oxoglutarate + Thiamin diphosphate => 3-Carboxy-1-hydroxypropyl-ThPP. 2-Oxoglutarate + Thiamin diphosphate <=> 3-Carboxy-1-hydroxypropyl-ThPP + CO2 (R00621, EC 1.2.4.2). Catalysed by 2-oxoglutarate dehydrogenase E1 component: sucA (C4E04_02105).
3-Carboxy-1-hydroxypropyl-ThPP + Enzyme N6-(lipoyl)lysine <=> [Dihydrolipoyllysine-residue succinyltransferase] S-succinyldihydrolipoyllysine + Thiamin diphosphate (R03316, EC 1.2.4.2). Catalysed by 2-oxoglutarate dehydrogenase E1 component: sucA.
Links Thiamin diphosphate + 3-Methyl-2-oxobutanoic acid and 2-Methyl-1-hydroxypropyl-ThPP. 3-Methyl-2-oxobutanoic acid + Thiamin diphosphate <=> 2-Methyl-1-hydroxypropyl-ThPP + CO2 (R07599, EC 1.2.4.4). Catalysed by 2-oxoisovalerate dehydrogenase E1 component subunit alpha: C4E04_15795; 2-oxoisovalerate dehydrogenase E1 component subunit beta: C4E04_15790; 2-oxoisovalerate dehydrogenase E1 component: pdhA (C4E04_06010).
Links 2-Methyl-1-hydroxypropyl-ThPP + Enzyme N6-(lipoyl)lysine and Thiamin diphosphate + [Dihydrolipoyllysine-residue (2-methylpropanoyl)transferase] S-(2-methylpropanoyl)dihydrolipoyllysine. 2-Methyl-1-hydroxypropyl-ThPP + Enzyme N6-(lipoyl)lysine <=> [Dihydrolipoyllysine-residue (2-methylpropanoyl)transferase] S-(2-methylpropanoyl)dihydrolipoyllysine + Thiamin diphosphate (R07600, EC 1.2.4.4). Catalysed by 2-oxoisovalerate dehydrogenase E1 component subunit alpha: C4E04_15795; 2-oxoisovalerate dehydrogenase E1 component subunit beta: C4E04_15790; 2-oxoisovalerate dehydrogenase E1 component: pdhA.
Links Thiamin diphosphate + 4-Methyl-2-oxopentanoate and 3-Methyl-1-hydroxybutyl-ThPP. 4-Methyl-2-oxopentanoate + Thiamin diphosphate <=> 3-Methyl-1-hydroxybutyl-ThPP + CO2 (R07601, EC 1.2.4.4). Catalysed by 2-oxoisovalerate dehydrogenase E1 component subunit alpha: C4E04_15795; 2-oxoisovalerate dehydrogenase E1 component subunit beta: C4E04_15790; 2-oxoisovalerate dehydrogenase E1 component: pdhA.
Links 3-Methyl-1-hydroxybutyl-ThPP + Enzyme N6-(lipoyl)lysine and Thiamin diphosphate + [Dihydrolipoyllysine-residue (2-methylpropanoyl)transferase] S-(3-methylbutanoyl)dihydrolipoyllysine. 3-Methyl-1-hydroxybutyl-ThPP + Enzyme N6-(lipoyl)lysine <=> [Dihydrolipoyllysine-residue (2-methylpropanoyl)transferase] S-(3-methylbutanoyl)dihydrolipoyllysine + Thiamin diphosphate (R07602, EC 1.2.4.4). Catalysed by 2-oxoisovalerate dehydrogenase E1 component subunit alpha: C4E04_15795; 2-oxoisovalerate dehydrogenase E1 component subunit beta: C4E04_15790; 2-oxoisovalerate dehydrogenase E1 component: pdhA.
Links Thiamin diphosphate + (S)-3-Methyl-2-oxopentanoic acid and 2-Methyl-1-hydroxybutyl-ThPP. (S)-3-Methyl-2-oxopentanoic acid + Thiamin diphosphate <=> 2-Methyl-1-hydroxybutyl-ThPP + CO2 (R07603, EC 1.2.4.4). Catalysed by 2-oxoisovalerate dehydrogenase E1 component subunit alpha: C4E04_15795; 2-oxoisovalerate dehydrogenase E1 component subunit beta: C4E04_15790; 2-oxoisovalerate dehydrogenase E1 component: pdhA.
Links 2-Methyl-1-hydroxybutyl-ThPP + Enzyme N6-(lipoyl)lysine and Thiamin diphosphate + [Dihydrolipoyllysine-residue (2-methylpropanoyl)transferase] S-(2-methylbutanoyl)dihydrolipoyllysine. 2-Methyl-1-hydroxybutyl-ThPP + Enzyme N6-(lipoyl)lysine <=> [Dihydrolipoyllysine-residue (2-methylpropanoyl)transferase] S-(2-methylbutanoyl)dihydrolipoyllysine + Thiamin diphosphate (R07604, EC 1.2.4.4). Catalysed by 2-oxoisovalerate dehydrogenase E1 component subunit alpha: C4E04_15795; 2-oxoisovalerate dehydrogenase E1 component subunit beta: C4E04_15790; 2-oxoisovalerate dehydrogenase E1 component: pdhA.
[Dihydrolipoyllysine-residue succinyltransferase] S-glutaryldihydrolipoyllysine => Enzyme N6-(dihydrolipoyl)lysine + Glutaryl-CoA. Glutaryl-CoA + Enzyme N6-(dihydrolipoyl)lysine <=> CoA + [Dihydrolipoyllysine-residue succinyltransferase] S-glutaryldihydrolipoyllysine (R02571, EC 2.3.1.61). Catalysed by 2-oxoglutarate dehydrogenase E2 component (dihydrolipoamide succinyltransferase): C4E04_02110.
[Dihydrolipoyllysine-residue succinyltransferase] S-succinyldihydrolipoyllysine => Succinyl-CoA + Enzyme N6-(dihydrolipoyl)lysine. Succinyl-CoA + Enzyme N6-(dihydrolipoyl)lysine <=> CoA + [Dihydrolipoyllysine-residue succinyltransferase] S-succinyldihydrolipoyllysine (R02570, EC 2.3.1.61). Catalysed by 2-oxoglutarate dehydrogenase E2 component (dihydrolipoamide succinyltransferase): C4E04_02110.

Modules complete in this genome
Glycine cleavage system (M00621)
Pyruvate oxidation, pyruvate => acetyl-CoA (M00307)
Lipoic acid biosynthesis, plants and bacteria, octanoyl-ACP => dihydrolipoyl-E2/H (M00881)
